EMBL GEMs Anaerolinea thermolimosa IMO 1: Nitrogen metabolism
Organism: Anaerolinea thermolimosa IMO 1
5 reactions and 3 genes.
The model file names no subsystems; reactions are grouped by the subsystem or pathway that their identifiers have in BiGG, VMH, KEGG or MetaCyc, so a group may be only a fragment of its pathway.

1. Carbamate kinase, EC 2.7.2.2
   ATP + CO2 + Ammonium <=> ADP + Carbamoyl phosphate + 2 H+  (cytosol)
   Genes: WP_062194737.1

2. Nitrate reductase (Ubiquinol-8)
   Ubiquinol-8 [cytosol] + Nitrate [periplasm] => Ubiquinone-8 [cytosol] + H2O [periplasm] + Nitrite [periplasm]

3. Nitrite Reductase (Ubiquinole-8, periplasm)
   3 Ubiquinol-8 [cytosol] + 2 H+ [periplasm] + Nitrite [periplasm] => 3 Ubiquinone-8 [cytosol] + 2 H2O [periplasm] + Ammonium [periplasm]

4. Nitrite Reductase (Menaquinole-8, periplasm)
   3 Menaquinol 8 [cytosol] + 2 H+ [periplasm] + Nitrite [periplasm] => 3 Menaquinone 8 [cytosol] + 2 H2O [periplasm] + Ammonium [periplasm]
   Genes: WP_062195720.1 and WP_062195721.1

5. Nitrite reductase (cytochrome) periplasmic
   8 H+ + Nitrite + 6 Periplasmic cytochromes c type - reduced => 2 H2O + Ammonium + 6 Periplasmic cytochromes c type oxidized  (periplasm)
   Genes: WP_062195721.1

Genes: WP_062194737.1, WP_062195720.1, WP_062195721.1